Organism: Spirodela polyrhiza
Source: MapMan bin assignment (PLAZA 5.0)

Uridylyltransferase (1):
Spipo1G0116400

MapMan bin: RNA processing > mRNA silencing > miRNA pathway > miRNA uridylation and cytidylation
Identifier: 16.9.2.9
Parent bin: RNA processing > mRNA silencing > miRNA pathway
Child terms with annotated genes: RNA processing > mRNA silencing > miRNA pathway > miRNA uridylation and cytidylation > uridylyltransferase (URT1) (1)
